Organism: Roseococcus suduntuyensis. Proteins placed by automatic annotation (unreviewed entries).

Sub-pathway: N-formimidoyl-L-glutamate from L-histidine
Step 1 of 3: histidine ammonia-lyase (EC 4.3.1.3). Genes: hutH (GGQ83_001672, A0A840ADR7)
  L-histidine = trans-urocanate + NH4(+) [RHEA:21232]
Step 2 of 3: urocanate hydratase (EC 4.2.1.49). Genes: hutU (GGQ83_001671, A0A840ADC6)
  4-imidazolone-5-propanoate = trans-urocanate + H2O [RHEA:13101]
Step 3 of 3: imidazolonepropionase (EC 3.5.2.7). Genes: hutI (GGQ83_001673, A0A840ACH7)
  4-imidazolone-5-propanoate + H2O = N-formimidoyl-L-glutamate [RHEA:23660]

Pathway: L-histidine degradation into L-glutamate (amino-acid degradation) in Roseococcus suduntuyensis.
